# Aminoacyl-tRNA biosynthesis - Thauera sp. GDN1
KEGG pathway thag00970
Organism: Thauera sp. GDN1 (Prokaryotes > Bacteria > Betaproteobacteria > Thauera)
Derived from the reference map by orthology, which does not show that the pathway is active here.
Only part of this genome's gene assignments is listed here.
Class: Genetic Information Processing > Translation

[Reactions]
* L-Tyrosine => L-Tyrosyl-tRNA(Tyr). ATP + L-Tyrosine + tRNA(Tyr) <=> AMP + Diphosphate + L-Tyrosyl-tRNA(Tyr) (R02918, EC 6.1.1.1). Catalysed by tyrosyl-tRNA synthetase: tyrS (CKCBHOJB_02894).
* L-Alanine => L-Alanyl-tRNA. ATP + L-Alanine + tRNA(Ala) <=> AMP + Diphosphate + L-Alanyl-tRNA (R03038, EC 6.1.1.7). Catalysed by alanyl-tRNA synthetase: alaS (CKCBHOJB_01168).
* L-Arginine => L-Arginyl-tRNA(Arg). ATP + L-Arginine + tRNA(Arg) <=> AMP + Diphosphate + L-Arginyl-tRNA(Arg) (R03646, EC 6.1.1.19). Catalysed by arginyl-tRNA synthetase: argS (CKCBHOJB_03224).
* L-Asparaginyl-tRNA(Asn) => L-Aspartyl-tRNA(Asn). L-Asparaginyl-tRNA(Asn) + L-Glutamate + Orthophosphate + ADP <=> L-Aspartyl-tRNA(Asn) + L-Glutamine + ATP + H2O (R04212, EC 6.3.5.6). Catalysed by aspartyl-tRNA(Asn)/glutamyl-tRNA(Gln) amidotransferase subunit A: gatA (CKCBHOJB_00134); aspartyl-tRNA(Asn)/glutamyl-tRNA(Gln) amidotransferase subunit B: gatB (CKCBHOJB_00132); aspartyl-tRNA(Asn)/glutamyl-tRNA(Gln) amidotransferase subunit C: gatC (CKCBHOJB_00135).
* L-Cysteine => L-Cysteinyl-tRNA(Cys). ATP + L-Cysteine + tRNA(Cys) <=> AMP + Diphosphate + L-Cysteinyl-tRNA(Cys) (R03650, EC 6.1.1.16). Catalysed by cysteinyl-tRNA synthetase: cysS (CKCBHOJB_01300).
* L-Glutamine => Glutaminyl-tRNA. ATP + L-Glutamine + tRNA(Gln) <=> AMP + Diphosphate + Glutaminyl-tRNA (R03652, EC 6.1.1.18). Catalysed by glutaminyl-tRNA synthetase: glnS (CKCBHOJB_00723).
* Glutaminyl-tRNA => L-Glutamyl-tRNA(Gln). Glutaminyl-tRNA + L-Glutamate + Orthophosphate + ADP <=> L-Glutamyl-tRNA(Gln) + L-Glutamine + ATP + H2O (R03905, EC 6.3.5.7). Catalysed by aspartyl-tRNA(Asn)/glutamyl-tRNA(Gln) amidotransferase subunit A: gatA; aspartyl-tRNA(Asn)/glutamyl-tRNA(Gln) amidotransferase subunit B: gatB; aspartyl-tRNA(Asn)/glutamyl-tRNA(Gln) amidotransferase subunit C: gatC.
* Glycine => Glycyl-tRNA(Gly). ATP + Glycine + tRNA(Gly) <=> AMP + Diphosphate + Glycyl-tRNA(Gly) (R03654, EC 6.1.1.14). Catalysed by glycyl-tRNA synthetase alpha chain: glyQ (CKCBHOJB_00599); glycyl-tRNA synthetase beta chain: glyS (CKCBHOJB_00600).
* L-Histidine => L-Histidyl-tRNA(His). ATP + L-Histidine + tRNA(His) <=> AMP + Diphosphate + L-Histidyl-tRNA(His) (R03655, EC 6.1.1.21). Catalysed by histidyl-tRNA synthetase: hisS (CKCBHOJB_00808).
* L-Isoleucine => L-Isoleucyl-tRNA(Ile). ATP + L-Isoleucine + tRNA(Ile) <=> AMP + Diphosphate + L-Isoleucyl-tRNA(Ile) (R03656, EC 6.1.1.5). Catalysed by isoleucyl-tRNA synthetase: ileS (CKCBHOJB_01471).
* L-Leucine => L-Leucyl-tRNA. ATP + L-Leucine + tRNA(Leu) <=> AMP + Diphosphate + L-Leucyl-tRNA (R03657, EC 6.1.1.4). Catalysed by leucyl-tRNA synthetase: leuS (CKCBHOJB_02936).
* L-Lysine => L-Lysyl-tRNA. ATP + L-Lysine + tRNA(Lys) <=> AMP + Diphosphate + L-Lysyl-tRNA (R03658, EC 6.1.1.6). Catalysed by lysyl-tRNA synthetase, class II: lysS (CKCBHOJB_01617).
* L-Methionine => L-Methionyl-tRNA. ATP + L-Methionine + tRNA(Met) <=> AMP + Diphosphate + L-Methionyl-tRNA (R03659, EC 6.1.1.10). Catalysed by methionyl-tRNA synthetase: metG (CKCBHOJB_01183).
* L-Methionyl-tRNA + 10-Formyltetrahydrofolate <=> Tetrahydrofolate + N-Formylmethionyl-tRNA (R03940, EC 2.1.2.9). Catalysed by methionyl-tRNA formyltransferase: fmt (CKCBHOJB_00086).
* L-Phenylalanine => L-Phenylalanyl-tRNA(Phe). ATP + L-Phenylalanine + tRNA(Phe) <=> AMP + Diphosphate + L-Phenylalanyl-tRNA(Phe) (R03660, EC 6.1.1.20). Catalysed by phenylalanyl-tRNA synthetase alpha chain: pheS (CKCBHOJB_01325); phenylalanyl-tRNA synthetase beta chain: pheT (CKCBHOJB_01326).
* L-Proline => L-Prolyl-tRNA(Pro). ATP + L-Proline + tRNA(Pro) <=> AMP + Diphosphate + L-Prolyl-tRNA(Pro) (R03661, EC 6.1.1.15). Catalysed by prolyl-tRNA synthetase: proS (CKCBHOJB_02908).
* L-Serine => L-Seryl-tRNA(Ser). ATP + L-Serine + tRNA(Ser) <=> AMP + Diphosphate + L-Seryl-tRNA(Ser) (R03662, EC 6.1.1.11). Catalysed by seryl-tRNA synthetase: serS (CKCBHOJB_01456).
* L-Threonine => L-Threonyl-tRNA(Thr). ATP + L-Threonine + tRNA(Thr) <=> AMP + Diphosphate + L-Threonyl-tRNA(Thr) (R03663, EC 6.1.1.3). Catalysed by threonyl-tRNA synthetase: thrS (CKCBHOJB_01321).
* L-Tryptophan => L-Tryptophanyl-tRNA(Trp). ATP + L-Tryptophan + tRNA(Trp) <=> AMP + Diphosphate + L-Tryptophanyl-tRNA(Trp) (R03664, EC 6.1.1.2). Catalysed by tryptophanyl-tRNA synthetase: trpS (CKCBHOJB_03348).
* L-Valine => L-Valyl-tRNA(Val). ATP + L-Valine + tRNA(Val) <=> AMP + Diphosphate + L-Valyl-tRNA(Val) (R03665, EC 6.1.1.9). Catalysed by valyl-tRNA synthetase: valS (CKCBHOJB_02523).
* L-Aspartate => L-Aspartyl-tRNA(Asp). tRNA(Asp) + L-Aspartate + ATP <=> L-Aspartyl-tRNA(Asp) + Diphosphate + AMP (R05577, EC 6.1.1.12). Catalysed by aspartyl-tRNA synthetase: aspS (CKCBHOJB_02969).
* L-Glutamate => L-Glutamyl-tRNA(Glu). tRNA(Glu) + L-Glutamate + ATP <=> L-Glutamyl-tRNA(Glu) + Diphosphate + AMP (R05578, EC 6.1.1.17). Catalysed by glutamyl-tRNA synthetase: gltX (CKCBHOJB_01612).
* L-Serine => L-Seryl-tRNA(Sec). ATP + L-Serine + tRNA(Sec) <=> AMP + Diphosphate + L-Seryl-tRNA(Sec) (R08218, EC 6.1.1.11). Catalysed by seryl-tRNA synthetase: serS.

[Other genes on the map]
* CKCBHOJB_01838: tRNA-Asn [K14220]
* CKCBHOJB_01263: tRNA-Glu [K14224]
* CKCBHOJB_01266: tRNA-Glu [K14224]
* CKCBHOJB_01042: tRNA-Phe [K14231]
